One subsystem of EMBL GEMs Knoellia aerolata DSM 18566, a genome-scale metabolic model of Knoellia aerolata DSM 18566: 76 reactions and 69 genes.
The model file names no subsystems; reactions are grouped by the subsystem or pathway that their identifiers have in BiGG, VMH, KEGG or MetaCyc, so a group may be only a fragment of its pathway.

1. Alcohol dehydrogenase (methanol), EC 1.1.1.244
   Methanol + NAD+ <-> Formaldehyde + H+ + NADH  (cytosol)

2. Aldehyde dehydrogenase (phenylacetaldehyde, NAD), EC 1.2.1.5
   H2O + NAD+ + Phenylacetaldehyde <-> 2 H+ + NADH + Phenylacetic acid  (cytosol)
   Genes: WP_035932523.1

3. Phenylacetate-CoA ligase, EC 6.2.1.30
   ATP + CoA + Phenylacetic acid -> AMP + Phenylacetyl-CoA + Diphosphate  (cytosol)
   Genes: WP_052113302.1

4. Ring 1,2-phenylacetyl-CoA epoxidase (NADPH)
   H+ + NADPH + O2 + Phenylacetyl-CoA -> H2O + NADP+ + Ring 1,2-epoxyphenylacetyl-CoA  (cytosol)

5. Ring 1,2-epoxyphenylacetyl-CoA isomerase (oxepin-CoA forming)
   Ring 1,2-epoxyphenylacetyl-CoA <-> 2-oxepin-2(3H)-ylideneacetyl-CoA  (cytosol)
   Genes: WP_035934849.1 or WP_035935897.1

6. Oxepin-CoA hydrolase/ 3-oxo-5,6-dehydrosuberyl-CoA semialdehyde dehydrogenase (NADP+)
   2-oxepin-2(3H)-ylideneacetyl-CoA + 2 H2O + NADP+ -> 3-oxo-5,6-dehydrosuberyl-CoA + 2 H+ + NADPH  (cytosol)
   Genes: WP_084108336.1

7. 3-oxo-5,6-dehydrosuberyl-CoA thiolase, EC 2.3.1.223
   3-oxo-5,6-dehydrosuberyl-CoA + CoA -> 2,3-dehydroadipyl-CoA + Acetyl-CoA  (cytosol)
   Genes: (WP_035933661.1 and WP_035934849.1) or (WP_035933661.1 and WP_035935897.1)

8. 2,3-dehydroadipyl-CoA hydratase, EC 4.2.1.17
   2,3-dehydroadipyl-CoA + H2O <-> (3S)-3-Hydroxyadipyl-CoA  (cytosol)
   Genes: WP_035933659.1 or WP_035933749.1 or WP_035934927.1

9. 3-hydroxyadipyl-CoA dehydrogenase (NAD+), EC 1.1.1.35
   (3S)-3-Hydroxyadipyl-CoA + NAD+ <-> H+ + NADH + 3-Oxoadipyl-CoA  (cytosol)

10. Aldehyde dehydrogenase (propanal, NADP)
   H2O + NADP+ + Propanal -> 2 H+ + NADPH + Propionate (n-C3:0)  (cytosol)
   Genes: WP_035931512.1

11. Propionate kinase, EC 2.7.2.15
   ADP + Propanoyl phosphate <-> ATP + Propionate (n-C3:0)  (cytosol)
   Genes: WP_035932308.1

12. Aldehyde dehydrogenase (butanal, NAD)
   Butanal + H2O + NAD+ -> Butyrate (n-C4:0) + 2 H+ + NADH  (cytosol)
   Genes: WP_035937186.1

13. Butyraldehyde:ferredoxin oxidoreductase
   Butanal + H2O + Ferredoxin (oxidized form 4:2) <-> Butyrate (n-C4:0) + 3 H+ + Ferredoxin (reduced form 4:2)  (cytosol)

14. 4-methyl-2-oxopentaoate dehydrogenase (ferredoxin)
   4-Methyl-2-oxopentanoate + CoA + Ferredoxin (oxidized form 4:2) <-> CO2 + H+ + Isovaleryl-CoA + Ferredoxin (reduced form 4:2)  (cytosol)

15. 3-methyl-2-oxopentanoate dehydrogenase (ferredoxin)
   (S)-3-Methyl-2-oxopentanoate + CoA + Ferredoxin (oxidized form 4:2) <-> CO2 + H+ + 2-Methylbutanoyl-CoA + Ferredoxin (reduced form 4:2)  (cytosol)

16. 3-oxoacid CoA-transferase (Succinyl-CoA: 3-methylbutanoate)
   Succinyl-CoA + 3-Methylbutanoic acid <-> Succinate + Isovaleryl-CoA  (cytosol)
   Genes: WP_084108856.1

17. Methylisocitrate lyase, EC 4.1.3.30
   Methylisocitrate <-> Pyruvate + Succinate  (cytosol)
   Genes: WP_035936271.1 or WP_035940912.1

18. Propanoyl-CoA: succinate CoA-transferase, EC 2.8.3.1
   Propanoyl-CoA + Succinate -> Propionate (n-C3:0) + Succinyl-CoA  (cytosol)
   Genes: WP_084108856.1

19. Methylmalonyl-CoA mutase
   Succinyl-CoA -> (S)-Methylmalonyl-CoA  (cytosol)
   Genes: WP_035931678.1 or WP_084109099.1

20. Methylmalonyl-CoA epimerase, EC 5.1.99.1
   (R)-Methylmalonyl-CoA <-> (S)-Methylmalonyl-CoA  (cytosol)
   Genes: WP_035934941.1 or WP_035940769.1

21. Methylmalonyl-CoA mutase, EC 5.4.99.2
   Succinyl-CoA -> (R)-Methylmalonyl-CoA  (cytosol)
   Genes: WP_035931678.1 or WP_084109099.1 or (WP_035931806.1 and WP_052112467.1)

22. Allantoate amidohydrolase, EC 3.5.3.9
   Allantoate + 2 H+ + 2 H2O -> CO2 + 2 Ammonium + (-)-Ureidoglycolate  (cytosol)
   Genes: WP_035935575.1

23. N-acetyl-D-mannosamine kinase, EC 2.7.1.60
   N-Acetyl-D-mannosamine + ATP -> N-Acetyl-D-mannosamine 6-phosphate + ADP + H+  (cytosol)

24. N-acetylmannosamine 6-phosphate epimerase, EC 5.1.3.9
   N-Acetyl-D-mannosamine 6-phosphate <-> N-Acetyl-D-glucosamine 6-phosphate  (cytosol)

25. N-acetylglucosamine-6-phosphate deacetylase, EC 3.5.1.25
   N-Acetyl-D-glucosamine 6-phosphate + H2O -> Acetate + D-Glucosamine 6-phosphate  (cytosol)
   Genes: WP_035937671.1

26. 6-phospho-beta-glucosidase
   H2O + 6pgg c -> D-Glucose 6-phosphate + D-Glucose  (cytosol)
   Genes: WP_035940524.1

27. Phosphoglucomutase, EC 5.4.2.5
   D-Glucose 1-phosphate <-> D-Glucose 6-phosphate  (cytosol)
   Genes: WP_035932431.1

28. 3,5-cyclic-nucleotide phosphodiesterase
   H2O + Cyclic diguanosine monophosphate -> H+ + 5-Phosphoguanylyl(3->5)guanosine  (cytosol)
   Genes: WP_035937654.1 or WP_035939283.1 or WP_052112792.1 or WP_084108053.1 or WP_084108561.1 or WP_084108862.1

29. Cytidine hydrolase, EC 3.2.2.8
   Cytidine + H2O -> Cytosine + D-Ribose  (cytosol)
   Genes: WP_035940651.1

30. Ribokinase, EC 2.7.1.15
   ATP + D-Ribose -> ADP + H+ + Alpha-D-Ribose 5-phosphate  (cytosol)
   Genes: WP_035939436.1 or WP_035940653.1 or WP_052113270.1

31. Deoxyribokinase, EC 2.7.1.15
   ATP + Deoxyribose -> 2-Deoxy-D-ribose 5-phosphate + ADP + H+  (cytosol)
   Genes: WP_035939436.1 or WP_052113270.1

32. Deoxyribose-phosphate aldolase, EC 4.1.2.4
   2-Deoxy-D-ribose 5-phosphate -> Acetaldehyde + Glyceraldehyde 3-phosphate  (cytosol)
   Genes: WP_035937184.1

33. Aldehyde dehydrogenase (acetaldehyde, NAD), EC 1.2.1.5
   Acetaldehyde + H2O + NAD+ -> Acetate + 2 H+ + NADH  (cytosol)
   Genes: WP_035931512.1 or WP_035937186.1

34. Aldehyde dehydrogenase (acetaldehyde, NADP), EC 1.2.1.5
   Acetaldehyde + H2O + NADP+ -> Acetate + 2 H+ + NADPH  (cytosol)
   Genes: WP_035931512.1

35. Beta-fructofuranosidase, EC 3.2.1.26
   H2O + Sucrose 6-phosphate -> D-Fructose + D-Glucose 6-phosphate  (cytosol)

36. Hexokinase (D-fructose:ATP), EC 2.7.1.4
   ATP + D-Fructose -> ADP + D-Fructose 6-phosphate + H+  (cytosol)
   Genes: WP_084107984.1

37. Mannose-6-phosphate isomerase, EC 5.3.1.8
   D-Mannose 6-phosphate <-> D-Fructose 6-phosphate  (cytosol)
   Genes: WP_035932937.1 or WP_035932940.1 or WP_035935726.1 or WP_052113234.1

38. Formyl-CoA Transferase, EC 2.8.3.16
   Formyl-CoA + Oxalate <-> Formate + Oxalyl-CoA  (cytosol)
   Genes: WP_035933078.1 or WP_084108324.1

39. Fructose-1-phosphate kinase, EC 2.7.1.56
   ATP + D-Fructose 1-phosphate -> ADP + D-Fructose 1,6-bisphosphate + H+  (cytosol)
   Genes: WP_052112872.1

40. Galactokinase, EC 2.7.1.6
   ATP + D-Galactose <-> ADP + Alpha-D-Galactose 1-phosphate + H+  (cytosol)
   Genes: WP_035932968.1 or WP_035938325.1

41. Gluconokinase, EC 2.7.1.12
   ATP + D-Gluconate -> 6-Phospho-D-gluconate + ADP + H+  (cytosol)
   Genes: WP_035935557.1

42. Glucuronate isomerase (D-glucuronate), EC 5.3.1.12
   D-Glucuronate <-> D-Fructuronate  (cytosol)
   Genes: WP_035937953.1

43. Mannonate oxidoreductase, EC 1.1.1.57
   D-Mannonate + NAD+ <-> D-Fructuronate + H+ + NADH  (cytosol)
   Genes: WP_035933405.1

44. Glucuronate isomerase (D-galacturonate), EC 5.3.1.12
   D-Galacturonate <-> D-Tagaturonate  (cytosol)
   Genes: WP_035937953.1

45. Hydroxypyruvate reductase (NADH), EC 1.1.1.81
   H+ + Hydroxypyruvate + NADH -> (R)-Glycerate + NAD+  (cytosol)
   Genes: WP_035932495.1

46. Ketoinositol reductase
   Myo-Inositol + NADP+ <-> H+ + NADPH + 2-Inosose  (cytosol)
   Genes: WP_035938338.1

47. B-galactosidase, EC 3.2.1.23
   H2O + Lactose -> D-Galactose + D-Glucose  (periplasm)
   Genes: WP_084109047.1

48. Lactaldehyde dehydrogenase, EC 1.2.1.22
   H2O + L-Lactaldehyde + NAD+ -> 2 H+ + L-Lactate + NADH  (cytosol)
   Genes: WP_035931512.1 or WP_035937186.1

49. Lacaldehyde reductase (S-propane-1,2-diol forming), EC 1.1.1.77
   H+ + L-Lactaldehyde + NADH <-> (S)-Propane-1,2-diol + NAD+  (cytosol)

50. 2-methylcitrate synthase, EC 2.3.3.5
   H2O + Oxaloacetate + Propanoyl-CoA -> 2-Methylcitrate + CoA + H+  (cytosol)

51. D-mannonate hydrolyase, EC 4.2.1.8
   D-Mannonate -> 2-Dehydro-3-deoxy-D-gluconate + H2O  (cytosol)

52. 2-dehydro-3-deoxygluconokinase, EC 2.7.1.45
   2-Dehydro-3-deoxy-D-gluconate + ATP -> 2-Dehydro-3-deoxy-D-gluconate 6-phosphate + ADP + H+  (cytosol)

53. Phosphoglycolate phosphatase, EC 3.1.3.18
   2-Phosphoglycolate + H2O -> Glycolate + Phosphate  (cytosol)
   Genes: WP_035939617.1

54. Glycolate oxidase
   Glycolate + Ubiquinone-8 -> Glyoxylate + Ubiquinol-8  (cytosol)
   Genes: WP_035939293.1

55. Glycolate oxidase
   Glycolate + Menaquinone 8 -> Glyoxylate + Menaquinol 8  (cytosol)
   Genes: WP_035939293.1

56. Glycolate oxidase
   2-Demethylmenaquinone 8 + Glycolate -> 2-Demethylmenaquinol 8 + Glyoxylate  (cytosol)
   Genes: WP_035939293.1

57. Phosphomannomutase, EC 5.4.2.8
   D-Mannose 1-phosphate <-> D-Mannose 6-phosphate  (cytosol)
   Genes: WP_035931833.1 or WP_035937179.1 or WP_035937820.1

58. Mannose 6-phosphate phosphatase
   H2O + D-Mannose 6-phosphate -> D-Mannose + Phosphate  (cytosol)
   Genes: WP_035932746.1

59. Hexokinase (D-mannose:ATP), EC 2.7.1.7
   ATP + D-Mannose -> ADP + H+ + D-Mannose 6-phosphate  (cytosol)

60. Phosphate acetyltransferase, EC 2.3.1.8
   Phosphate + Propanoyl-CoA -> CoA + Propanoyl phosphate  (cytosol)

61. UDPglucose 4-epimerase, EC 5.1.3.2
   UDPglucose <-> UDPgalactose  (cytosol)
   Genes: WP_035933012.1 or WP_035936381.1 or WP_035938330.1 or WP_035940064.1 or WP_035940890.1

62. Uridine hydrolase, EC 3.2.2.3
   H2O + Uridine -> D-Ribose + Uracil  (cytosol)
   Genes: WP_035940651.1

63. Xylose isomerase, EC 5.3.1.5
   D-Xylose <-> D-Xylulose  (cytosol)

64. Xylulokinase, EC 2.7.1.17
   ATP + D-Xylulose -> ADP + H+ + D-Xylulose 5-phosphate  (cytosol)
   Genes: WP_035933393.1

65. Amylomaltase (maltotriose), EC 2.4.1.25
   Maltose + Maltotriose -> D-Glucose + Maltotetraose  (cytosol)
   Genes: WP_035931870.1

66. Amylomaltase (maltotetraose), EC 2.4.1.25
   Maltose + Maltotetraose -> D-Glucose + Maltopentaose  (cytosol)
   Genes: WP_035931870.1

67. Amylomaltase (maltopentaose), EC 2.4.1.25
   Maltose + Maltopentaose -> D-Glucose + Maltohexaose  (cytosol)
   Genes: WP_035931870.1

68. Amylomaltase (maltohexaose), EC 2.4.1.25
   Maltose + Maltohexaose -> D-Glucose + Maltoheptaose  (cytosol)
   Genes: WP_035931870.1

69. Maltodextrin phosphorylase (maltopentaose), EC 2.4.1.1
   Maltopentaose + Phosphate <-> D-Glucose 1-phosphate + Maltotetraose  (cytosol)

70. Maltodextrin glucosidase (maltotetraose)
   H2O + Maltotetraose -> D-Glucose + Maltotriose  (cytosol)

71. Maltooligosyltrehalose synthase (maltotetraose)
   Maltotetraose -> Maltosyltrehalose  (cytosol)

72. Maltooligosyltrehalose trehalohydrolase (maltosyltrehalose)
   H2O + Maltosyltrehalose -> Maltose + Trehalose  (cytosol)

73. Maltose trehalose isomerase, EC 5.4.99.16
   Trehalose <-> Maltose  (cytosol)
   Genes: WP_035932433.1 or WP_035938264.1

74. Glycerol-3-phosphatase, EC 3.1.3.21
   Glycerol 3-phosphate + H2O -> Glycerol + Phosphate  (cytosol)
   Genes: WP_035933423.1

75. Glycerol dehydrogenase, EC 1.1.1.6
   Glycerol + NAD+ -> Dihydroxyacetone + H+ + NADH  (cytosol)

76. Glycerol kinase, EC 2.7.1.30
   ATP + Glycerol -> ADP + Glycerol 3-phosphate + H+  (cytosol)
   Genes: WP_035939668.1

Subsystem: Alternate Carbon Metabolism